Organism: Digitaria exilis
Source: MapMan bin assignment (PLAZA 5.0)

Genes assigned to this bin (2):
- Dexi9A01G0003810
- Dexi9B01G0003560

MapMan bin: Coenzyme metabolism > tetrahydrofolate metabolism > tetrahydrofolate (THF) interconversions > 5,10-methylene-THF reductase
Identifier: 7.5.7.4
Parent bin: Coenzyme metabolism > tetrahydrofolate metabolism > tetrahydrofolate (THF) interconversions
